# Other glycan degradation - Thermoclostridium stercorarium subsp. stercorarium DSM 8532
KEGG pathway csd00511
Organism: Thermoclostridium stercorarium subsp. stercorarium DSM 8532 (Prokaryotes > Bacteria > Clostridia > Thermoclostridium)
Projected from a reference pathway through KEGG orthologs, so not all of it need apply to this organism.
Class: Metabolism > Glycan biosynthesis and metabolism

## Genes
- Clst_0942: beta-galactosidase [K01190; EC 3.2.1.23]
- Clst_0588: beta-galactosidase [K01190; EC 3.2.1.23]
- Clst_0231: beta-galactosidase [K01190; EC 3.2.1.23]
- Clst_0990: alpha-mannosidase [K01191; EC 3.2.1.24]
- Clst_0092: alpha-L-fucosidase [K01206; EC 3.2.1.51]
- Clst_0091: glycoside hydrolase [K15923; EC 3.2.1.51]
